BRPF3: predicted functional interactions
Reactome functional interaction network. Organism: Homo sapiens.

- BRPF3 has a predicted functional interaction (classifier score) with ARID4B (0.90), ASH1L (0.94), BRD1 (0.98), BRD4 (0.91), BRD8 (0.92), BRPF1 (0.92), ING3 (0.89), ING4 (0.95), ING5 (0.92), JADE3 (0.94), KAT5 (0.89), KAT6A (0.92), KAT6B (0.95), KAT7 (0.88), MEAF6 (0.92), SAP30 (0.89), SAP30L (0.91), SIN3A (0.89), SUDS3 (0.89), TAF1 (0.92), TAF3 (0.89), TFAM (0.89), TRIP4 (0.89), YEATS2 (0.89).